Phospholipid metabolism in Photorhabdus thracensis

Class: Lipid metabolism. Proteins placed by automatic annotation (unreviewed entries).

Member: acyl phosphate:glycerol-3-phosphate acyltransferase (EC 2.3.1.275). Genes: plsY (VY86_13530, A0A0F7LQP1)
  an acyl phosphate + sn-glycerol 3-phosphate = a 1-acyl-sn-glycero-3-phosphate + phosphate [RHEA:34075]
Member: phosphate acyltransferase (EC 2.3.1.274). Genes: plsX (VY86_17130, A0A0F7LNA8)
  a fatty acyl-[ACP] + phosphate = an acyl phosphate + holo-[ACP] [RHEA:42292]
